Organism: Cenchrus purpureus
Source: MapMan bin assignment (PLAZA 5.0)

Genes assigned to this bin (1):
- GWHGAORA006201

MapMan bin: Protein biosynthesis > ribosome biogenesis > small ribosomal subunit (SSU) > SSU processome > pre-40S ribosomal subunit nuclear assembly > assembly factor (SWA3/RH36)
Identifier: 17.1.3.2.1.14
Parent bin: Protein biosynthesis > ribosome biogenesis > small ribosomal subunit (SSU) > SSU processome > pre-40S ribosomal subunit nuclear assembly
